Riboflavin biosynthesis in Notoacmeibacter marinus

Class: Cofactor biosynthesis. Proteins placed by automatic annotation (unreviewed entries).

Sub-pathway: 5-amino-6-(D-ribitylamino)uracil from GTP
Step 2 of 4: diaminohydroxyphosphoribosylaminopyrimidine deaminase (EC 3.5.4.26); 5-amino-6-(5-phosphoribosylamino)uracil reductase (EC 1.1.1.193). Genes: B7H23_00485 (A0A231UZV7)
  2,5-diamino-6-hydroxy-4-(5-phosphoribosylamino)-pyrimidine + H2O + H(+) = 5-amino-6-(5-phospho-D-ribosylamino)uracil + NH4(+) [RHEA:21868]
  5-amino-6-(5-phospho-D-ribitylamino)uracil + NADP(+) = 5-amino-6-(5-phospho-D-ribosylamino)uracil + NADPH + H(+) [RHEA:17845]

Sub-pathway: riboflavin from 2-hydroxy-3-oxobutyl phosphate and 5-amino-6-(D-ribitylamino)uracil
Step 1 of 2: 6,7-dimethyl-8-ribityllumazine synthase (EC 2.5.1.78). Genes: ribH (B7H23_03800, A0A231V1S0)
  (2S)-2-hydroxy-3-oxobutyl phosphate + 5-amino-6-(D-ribitylamino)uracil = 6,7-dimethyl-8-(1-D-ribityl)lumazine + phosphate + 2 H2O + H(+) [RHEA:26152]
